Protein modification > phosphorylation > CAMK protein kinase superfamily > protein kinase (CDPK)
Lonicera japonica, MapMan bin assignment (PLAZA 5.0)

Identifier: 18.4.5.4
Parent bin: Protein modification > phosphorylation > CAMK protein kinase superfamily

Genes assigned to this bin (27):
- Lj1C1061G3
- Lj4A218G43
- Lj3C920T4
- Lj4A820G40
- Lj1A278T69
- Lj1A329T68
- Lj4A17T59
- Lju124A37T57
- Lj4C497G7
- Lj2A269T55
- Lj9A408T80
- Lj2A253T52
- Lj1A1230T59
- Lj2C175T6
- Lj5C171T25
- Lj1C872T7
- Lj1A1058T59
- Lj2A421G41
- Lj4C502G13
- Lj1A329T70
- Lj3C922T18
- Lj1A328T31
- Lj5A117T109
- Lj1C329T2
- Lj2A622T65
- Lj3A952T81
- Lj2A74G73
